Lipoprotein biosynthesis (diacylglyceryl transfer) in Kiloniella spongiae

Class: Protein modification. Proteins placed by automatic annotation (unreviewed entries).

Member: phosphatidylglycerol--prolipoprotein diacylglyceryl transferase (EC 2.5.1.145). Genes: lgt (WH96_01570, A0A0H2MI24)
  L-cysteinyl-[prolipoprotein] + a 1,2-diacyl-sn-glycero-3-phospho-(1'-sn-glycerol) = an S-1,2-diacyl-sn-glyceryl-L-cysteinyl-[prolipoprotein] + sn-glycerol 1-phosphate + H(+) [RHEA:56712]
